Organism: Sorghum bicolor
Source: MapMan bin assignment (PLAZA 5.0)

Genes assigned to this bin (4):
LOC110436522, LOC8060811, LOC8077631, Sobic.003G371900

MapMan bin: Protein homeostasis > ubiquitin-proteasome system > membrane-associated protein degradation > CDC48-NPL4-UFD1 chaperone complex > component UFD1
Identifier: 19.2.4.1.2
Parent bin: Protein homeostasis > ubiquitin-proteasome system > membrane-associated protein degradation > CDC48-NPL4-UFD1 chaperone complex
